Depolymerization of the Nuclear Lamina

Organism: Sus scrofa
Source: Reactome R-SSC-4419969

Inferred computationally, by protein orthology, from the curated human pathway; names of forms and residue numbers follow that pathway's proteins.

Part of: Nuclear Envelope Breakdown

Evidence (PubMed): 22986494, 8463284, 21413788, 22134922, 2344612, 2188731, 8034666, 19494125, 19494126, 23212477, 2188730

Steps, following the curated links (steps without a link are placed after those that make their inputs):

(1) LPIN catalyzes conversion of phosphatidic acid to diacylglycerol
Inputs: H2O [nucleoplasm] + Phosphatidic acid [nuclear envelope]
Outputs: DAG [nuclear envelope] + Pi [nucleoplasm]
Enzyme or catalyst: LPIN [nuclear envelope], phosphatidate phosphatase activity (EC 3.1.3.4)
Where:
  Phosphatidic acid = 1,2-diacyl-sn-glycerol 3-phosphate(2-)
  DAG = 1,2-diacyl-sn-glycerol
  LPIN = any of LPIN1, LPIN2, LPIN3
Evidence (PubMed): 17158099, 18694939
Leads to: step 2

(2) DAG and Ca+2 bind to PKC and tether it to membrane
Inputs: DAG [nuclear envelope] + p-T497,T638,S657-PRKCA [nucleoplasm] + Ca2+ [nucleoplasm]
Outputs: DAG:active PKC:Ca+2 [nuclear envelope]
Where:
  p-T497,T638,S657-PRKCA: with O-phospho-L-threonine at 497, O-phospho-L-threonine at 638, O-phospho-L-serine at 657
  DAG:active PKC:Ca+2 = complex of DAG, p-T497,T638,S657-PRKCA, Ca2+
Evidence (PubMed): 22986494, 16861033
Follows, from another pathway: PKC autophosphorylates (in VEGFR2 mediated cell proliferation)
Leads to: step 3

(3) Depolymerization of lamin filaments after PKC-mediated phosphorylation
Inputs: ATP [nucleoplasm] + EMD/TMPO/LEMD3/LEMD2:Lamin filaments [nuclear envelope]
Outputs: ADP [nucleoplasm] + EMD/ TMPO/ LEMD3/ LEMD2 [nuclear envelope] + p-S395-Lamin dimers [nucleoplasm]
Enzyme or catalyst: DAG:active PKC:Ca+2 [nuclear envelope], calcium,diacylglycerol-dependent serine/threonine kinase activity (active unit: p-T497,T638,S657-PRKCA) (EC 2.7.11.13)
Where:
  EMD/TMPO/LEMD3/LEMD2:Lamin filaments = complex of EMD/ TMPO/ LEMD3/ LEMD2, Lamin filaments
  EMD/ TMPO/ LEMD3/ LEMD2 = any of EMD, RBM39(1-911)
  p-S395-Lamin dimers = any of p-S395-Lamin A dimer, p-S395-Lamin C dimer, p-S395, S405-Lamin B1 dimer
  p-S395-Lamin A dimer = complex of 2 Homologues of p-S395-LMNA-1
  Homologues of p-S395-LMNA-1 = any of phospho-LMNA(1-646) {O-phospho-L-serine at 395}
  p-S395-Lamin C dimer = complex of 2 Homologues of p-S395-LMNA-2
  Homologues of p-S395-LMNA-2 = any of phospho-LMNA(1-572) {O-phospho-L-serine at 395}
  p-S395, S405-Lamin B1 dimer = complex of 2 phospho-LMNB1 {O-phospho-L-serine at 395, O-phospho-L-serine at 405}
Evidence (PubMed): 22986494, 8463284, 8034666
Follows, from another pathway: VRK1/VRK2 phosphorylate BANF1 (in Nuclear Envelope Breakdown)
Leads to: step 4

(4) CDK1 phosphorylates lamins and facilitates depolymerization of lamin filaments
Inputs: ATP + p-S395-Lamin dimers
Outputs: ADP + p-S22/23, S395-Lamin dimers
Location: nucleoplasm
Enzyme or catalyst: CCNB1:p-T161-CDK1, cyclin-dependent protein serine/threonine kinase activity (EC 2.7.11.22)
Where:
  p-S22/23, S395-Lamin dimers = any of p-S22, S395-Lamin A dimer, p-S22, S395-Lamin C dimer, p-S23, S395, S405-Lamin B1 dimer
  p-S22, S395-Lamin A dimer = complex of 2 Homologues of p-S22, S395-LMNA-1
  Homologues of p-S22, S395-LMNA-1 = any of phospho-LMNA(1-646) {O-phospho-L-serine at 22, O-phospho-L-serine at 395}
  p-S22, S395-Lamin C dimer = complex of 2 Homologues of p-S22, S395-LMNA-2
  Homologues of p-S22, S395-LMNA-2 = any of phospho-LMNA(1-572) {O-phospho-L-serine at 22, O-phospho-L-serine at 395}
  p-S23, S395, S405-Lamin B1 dimer = complex of 2 phospho-LMNB1 {O-phospho-L-serine at 23, O-phospho-L-serine at 395, O-phospho-L-serine at 405}
  CCNB1:p-T161-CDK1 = complex of p-T161-CDK1, CCNB1
  p-T161-CDK1: with O-phospho-L-threonine at 161
Evidence (PubMed): 22986494, 2344612, 2188731, 2188730

(5) CDK1 phosphorylates LPIN
Inputs: ATP [nucleoplasm] + LPIN [nuclear envelope]
Outputs: ADP [nucleoplasm] + p-S106-LPIN [nucleoplasm]
Enzyme or catalyst: CCNB1:p-T161-CDK1 [nucleoplasm], cyclin-dependent protein serine/threonine kinase activity (EC 2.7.11.22)
Where:
  p-S106-LPIN = any of phospho-LPIN1, phospho-LPIN2, phospho-LPIN3
  phospho-LPIN1: with O-phospho-L-serine at 106
  phospho-LPIN2: with O-phospho-L-serine at 106
  phospho-LPIN3: with O-phospho-L-serine at 106
Evidence (PubMed): 21081492, 20876142, 18694939
Follows, from another pathway: Dephosphorylation of nuclear Cyclin B1:phospho-Cdc2 (Thr 14, Tyr15) complexes by Cdc25 phosphatases (in Cyclin A/B1/B2 associated events during G2/M transition)

Participating genes (10): CCNB1, CDK1, EMD, LMNA, LMNB1, LPIN1, LPIN2, LPIN3, PRKCA, RBM39